Organism: Escherichia coli O139:H28 str. E24377A. Proteins placed by automatic annotation (unreviewed entries).

Sub-pathway: ADP-L-glycero-beta-D-manno-heptose from D-glycero-beta-D-manno-heptose 7-phosphate
Step 2 of 4: D-glycero-beta-D-manno-heptose 1,7-bisphosphate 7-phosphatase (EC 3.1.3.82). Genes: EcE24377A_0207 (A7ZHU2)
  D-glycero-beta-D-manno-heptose 1,7-bisphosphate + H2O = D-glycero-beta-D-manno-heptose 1-phosphate + phosphate [RHEA:28518]

Pathway: ADP-L-glycero-beta-D-manno-heptose biosynthesis (nucleotide-sugar biosynthesis) in Escherichia coli O139:H28 str. E24377A.
